Organism: Alteraurantiacibacter aestuarii. Proteins placed by automatic annotation (unreviewed entries).

Sub-pathway: L-threonine from L-aspartate
Step 1 of 5: aspartate kinase (EC 2.7.2.4). Genes: GRI32_06030 (A0A844ZL47)
  L-aspartate + ATP = 4-phospho-L-aspartate + ADP [RHEA:23776]
Step 2 of 5: aspartate-semialdehyde dehydrogenase (EC 1.2.1.11). Genes: asd (GRI32_02895, A0A844ZKZ5)
  L-aspartate 4-semialdehyde + phosphate + NADP(+) = 4-phospho-L-aspartate + NADPH + H(+) [RHEA:24284]
Step 4 of 5: homoserine kinase (EC 2.7.1.39). Genes: thrB (GRI32_09180, A0A844ZKE2)
  L-homoserine + ATP = O-phospho-L-homoserine + ADP + H(+) [RHEA:13985]
Step 5 of 5: threonine synthase (EC 4.2.3.1). Genes: GRI32_04195 (A0A844ZM73)
  O-phospho-L-homoserine + H2O = L-threonine + phosphate [RHEA:10840]

Not placed at a step:
Other members. Genes: GRI32_08215 (A0A844ZME5)

Pathway: L-threonine biosynthesis (amino-acid biosynthesis) in Alteraurantiacibacter aestuarii.
